Galactose metabolism in Butyricimonas faecalis
Subsystem of 2093856.3 (emmamglass/ProbioticsAndWomensHealth), a genome-scale metabolic model of Butyricimonas faecalis. It holds 7 reactions and 10 genes.
The model file names no subsystems; reactions are grouped by the subsystem or pathway that their identifiers have in BiGG, VMH, KEGG or MetaCyc, so a group may be only a fragment of its pathway.
Identifiers like alus:STSP2_02529 are KEGG genes, often of other species, which seem to stand in for this genome's matching genes.

reaction | equation | compartment | EC | gene rule | PMID
rxn35560_c: Lactose galactohydrolase | beta-Lactose + H2O ⇌ beta D-Galactose + ALPHA-D-GLUCOSE | cytosol | 3.2.1.108 | alus:STSP2_02529 or buy:D8S85_12935 | -
rxn34770_c: ATP:D-galactose 1-phosphotransferase | ATP + Galactose ⇌ D-Galactose 1-phosphate + ADP + H+ | cytosol | 2.7.1.6 | buy:D8S85_09250 | -
rxn33087_c: ATP:D-tagatose-6-phosphate 1-phosphotransferase | D-Tagatose 6-phosphate + ATP ⇌ D-Tagatose 1,6-biphosphate + ADP + H+ | cytosol | 2.7.1.11, 2.7.1.144, 2.7.1.56 | buy:D8S85_18485 or buy:D8S85_20900 | -
rxn32803_c: CTP:D-Tagatose 6-phosphate 1-phosphotransferase | CTP + D-Tagatose 6-phosphate ⇌ H+ + CDP + D-Tagatose 1,6-biphosphate | cytosol | 2.7.1.11 | buy:D8S85_20900 | -
rxn32571_c: ITP:D-Tagatose 6-phosphate 1-phosphotransferase | ITP + D-Tagatose 6-phosphate ⇌ H+ + IDP + D-Tagatose 1,6-biphosphate | cytosol | 2.7.1.11 | buy:D8S85_20900 | -
rxn32492_c: UTP:D-Tagatose 6-phosphate 1-phosphotransferase | UTP + D-Tagatose 6-phosphate ⇌ UDP + H+ + D-Tagatose 1,6-biphosphate | cytosol | 2.7.1.11 | buy:D8S85_20900 | -
rxn38829_c: 4-epimerase | UDP-glucose ⇌ UDP-galactose | cytosol | 5.1.3.2 | acel:acsn021_09420 or buy:D8S85_18070 or aey:CDG81_09010 or thin:CRN91_03465 or bsed:DN745_17615 | -